Organism: Trochodendron aralioides
Source: MapMan bin assignment (PLAZA 5.0)

Synthase (13):
TAR369G0109, TAR369G0110, TAR381G0391, TAR622G1283, TAR626G0781, TAR626G1050, TAR626G1314, TAR627G0393, TAR627G0558, TAR628G0760, TAR633G0847, TAR636G0411, TAR636G2721

Regulatory beta-1,3 glucanase (7):
TAR636G0207, TAR374G1379, TAR624G0786, TAR622G0295, TAR623G1623, TAR629G0489, TAR626G0256

Regulatory beta-1,3 glucanase (1):
TAR629G2299

MapMan bin: Cell wall organisation > callose
Identifier: 21.7
Parent bin: Cell wall organisation
Child terms with annotated genes: Cell wall organisation > callose > callose synthase (13); Cell wall organisation > callose > regulatory beta-1,3 glucanase (pdBG) (7); Cell wall organisation > callose > regulatory beta-1,3 glucanase (BG_ppap) (1)
